Pathway: Riboflavin metabolism - Robiginitalea insularis IMCC44478
KEGG pathway ris00740
Organism: Robiginitalea insularis IMCC44478
The steps and any description are KEGG's general ones. This genome's genes are matched to them by orthology.
Only part of this genome's gene assignments is listed here.
Class: Metabolism > Metabolism of cofactors and vitamins

[Reactions]
GTP => 2,5-Diamino-6-(5-phospho-D-ribosylamino)pyrimidin-4(3H)-one. GTP + 4 H2O <=> Formate + 2,5-Diamino-6-(5-phospho-D-ribosylamino)pyrimidin-4(3H)-one + 2 Orthophosphate (R00425, EC 3.5.4.25). Catalysed by 3,4-dihydroxy 2-butanone 4-phosphate synthase / GTP cyclohydrolase II: ribB (ACT6NV_13090).
D-Ribulose 5-phosphate => L-3,4-Dihydroxybutan-2-one 4-phosphate. D-Ribulose 5-phosphate <=> L-3,4-Dihydroxybutan-2-one 4-phosphate + Formate (R07281, EC 4.1.99.12). Catalysed by 3,4-dihydroxy 2-butanone 4-phosphate synthase / GTP cyclohydrolase II: ribB.
